A KEGG organism pathway
Organism: Dictyostelium discoideum (cellular slime mold) (Eukaryotes > Protists > Amoebozoa > Dictyostelia)
Derived from the reference map by orthology, which does not show that the pathway is active here.

Interactions and regulation (reference wiring, genes placed by orthology)
* vps60 binds vps4.
* vps4 binds vta1.
* DDB_G0277133 [CHMP7] binds vps32.
* vps32 binds alxA.
* vps46 binds the complex of vps4 + vta1 and vps2A/vps2B.

Genes
* PIPkinA (DDB_G0275635): ankyrin repeat-containing protein [K00889; EC 2.7.1.68]
* DDB_G0267588: hypothetical protein [K00889; EC 2.7.1.68]
* DDB_G0292190: hypothetical protein [K00889; EC 2.7.1.68]
* pldA (DDB_G0281031): phospholipase D1 [K01115; EC 3.1.4.4]
* pldB (DDB_G0279483): phospholipase D1 [K01115; EC 3.1.4.4]
* pldC (DDB_G0277949): phospholipase D1 [K01115; EC 3.1.4.4]
* chcA (DDB_G0277221): clathrin heavy chain [K04646]
* ap2a1-1 (DDB_G0273439): adaptor-related protein complex 2, alpha subunit [K11824]
* ap2a1-2 (DDB_G0273501): adaptor-related protein complex 2, alpha subunit [K11824]
* apm2 (DDB_G0277139): clathrin-adaptor medium chain AP-2 [K11826]
* ap2s1 (DDB_G0289721): adaptor-related protein complex 2, sigma 1 subunit [K11827]
* DDB_G0288895: hypothetical protein [K12562]
* DDB_G0284997: BAR domain-containing protein [K12562]
* epnA (DDB_G0291512): hypothetical protein [K12471]
* DDB_G0287325: hypothetical protein [K12472]
* wasA (DDB_G0293834): Wiscott-Aldrich syndrome protein [K23612]
* arpB (DDB_G0272106): actin related protein 2 [K17260]
* arpC (DDB_G0283755): actin related protein 3 [K18584]
* arcA (DDB_G0277825): actin related protein 2/3 complex, 41 kDa subunit [K05757]
* arcB (DDB_G0282813): actin related protein 2/3 complex, 34 kDa subunit [K05758]
* arcC (DDB_G0292804): actin related protein 2/3 complex, 21 kDa subunit [K05756]
* arcD (DDB_G0269102): actin related protein 2/3 complex, 20 kDa subunit [K05755]
* arcE (DDB_G0288319): actin related protein 2/3 complex, 16 kDa subunit [K05754]
* hspE-2 (DDB_G0273623): heat shock cognate protein Hsc70-2 [K03283]
* DDB_G0293678: hypothetical protein [K03283]
* hspB (DDB_G0269144): heat shock cognate protein Hsc70-1 [K03283]
* DDB_G0293674: hypothetical protein [K03283]
* DDB_G0285709: heat shock protein Hsp70 family protein [K03283]
* hspE-1 (DDB_G0273249): heat shock cognate protein Hsc70-2 [K03283]
* DDB_G0283355: hypothetical protein [K18465]
* DDB_G0288569: hypothetical protein [K18464]
* DDB_G0276221: hypothetical protein [K18462]
* DDB_G0292878: hypothetical protein [K18461]
* acpB (DDB_G0272104): subunit of heterodimeric actin capping protein cap32/34 [K10364]
* acpA (DDB_G0267374): subunit of heterodimeric actin capping protein cap32/34 [K10365]
* vps29 (DDB_G0288787): metallophosphoesterase domain-containing protein [K18467]
* vps26 (DDB_G0269168): vacuolar protein sorting-associated protein 26 [K18466]
* vps35 (DDB_G0293218): vacuolar sorting protein 35 [K18468]
* DG1039 (DDB_G0284037): MPN/PAD-1 domain-containing protein [K11866; EC 3.4.19.12]
* rab7A (DDB_G0269236): Rab GTPase [K07897; EC 3.6.5.2]
* rabO (DDB_G0290407): Rab GTPase [K07897; EC 3.6.5.2]
* rab7B (DDB_G0287553): Rab GTPase [K07897; EC 3.6.5.2]
* rab32D (DDB_G0285051): Rab GTPase [K07897; EC 3.6.5.2]
* tsg101 (DDB_G0286797): tumor susceptibility gene 101 protein [K12183]
* vps28 (DDB_G0285295): vacuolar protein sorting 28 family protein [K12184]
* vps37 (DDB_G0269510): Modifier of rudimentary family protein [K12185]
* vps22 (DDB_G0283203): EAP30 family protein [K12188]
* vps36 (DDB_G0282045): vacuolar protein sorting 36 [K12190]
* vps25 (DDB_G0267708): vacuolar protein sorting 25 [K12189]
* vps20 (DDB_G0287021): SNF7 family protein [K12195]
* vps32 (DDB_G0275573): SNF7 family protein [K12194]
* vps24 (DDB_G0284769): SNF7 family protein [K12193]
* vps2A (DDB_G0290087): SNF7 family protein [K12191]
* vps2B (DDB_G0292400): SNF7 family protein [K12191]
* DDB_G0277133: SNF7 family protein [K15053]
* vps4 (DDB_G0284347): AAA ATPase domain-containing protein [K12196]
* vta1 (DDB_G0271488): hypothetical protein [K12199]
* vps46 (DDB_G0267394): SNF7 family protein [K12197]
* vps60 (DDB_G0287993): SNF7 family protein [K12198]
* alxA (DDB_G0275451): ALG-2 interacting protein X [K12200]
* DDB_G0289031: alpha/beta hydrolase fold-1 domain-containing protein [K19367]
* vps5 (DDB_G0272989): Phox domain-containing protein [K17917]
* rab5A (DDB_G0271984): Rab GTPase [K07889]
* DDB_G0282233: hypothetical protein [K12483]
* vps45 (DDB_G0290213): Sec1-like family protein [K12479]
* rab8A (DDB_G0280043): Rab GTPase [K07901]
* rab8B (DDB_G0276399): Rab GTPase [K07901]
* rab11A (DDB_G0269238): Rab GTPase [K07904]
* rab11B (DDB_G0287211): Rab GTPase [K07904]
* rab11C (DDB_G0277101): Rab GTPase [K07904]
* kif3 (DDB_G0280967): kinesin family member 3 [K10396; EC 5.6.1.3]
* DDB_G0275603: Arf GTPase activating protein [K12486]
* DDB_G0279649: Arf GTPase activating protein [K12488]
* DDB_G0276395: Arf GTPase activating protein [K12489]
* DDB_G0281627: Arf GTPase activating protein [K12492]
* DDB_G0292148: Arf GTPase activating protein [K12493]
* secG (DDB_G0287459): Arf guanyl-nucleotide exchange factor [K18441]
* DDB_G0290369: Arf guanyl-nucleotide exchange factor [K18442]
* DDB_G0290771: Arf guanyl-nucleotide exchange factor [K18443]
* arrJ (DDB_G0280621): ADP-ribosylation factor-related [K07937]
* arfA (DDB_G0289173): ADP-ribosylation factor [K07937]
* arrE (DDB_G0280479): ADP-ribosylation factor-related [K07937]
* arrD (DDB_G0289069): ADP-ribosylation factor-related [K07939]

Name of this pathway: Endocytosis - Dictyostelium discoideum (cellular slime mold)
KEGG pathway ddi04144
Class: Cellular Processes > Transport and catabolism

Endocytosis is a mechanism for cells to remove ligands, nutrients, and plasma membrane (PM) proteins, and lipids from the cell surface, bringing them into the cell interior. Transmembrane proteins entering through clathrin-dependent endocytosis (CDE) have sequences in their cytoplasmic domains that bind to the APs (adaptor-related protein complexes) and enable their rapid removal from the PM. In addition to APs and clathrin, there are numerous accessory proteins including dynamin. Depending on the various proteins that enter the endosome membrane, these cargoes are sorted to distinct destinations. Some cargoes, such as nutrient receptors, are recycled back to the PM. Ubiquitylated membrane proteins, such as activated growth-factor receptors, are sorted into intraluminal vesicles and eventually end up in the lysosome lumen via multivesicular endosomes (MVEs). There are distinct mechanisms of clathrin-independent endocytosis (CIE) depending upon the cargo and the cell type.
